Organism: Homo sapiens

Predicted complexes listed under this subunit:
1. [this subunit], AIFM2 [hu.MAP3]
2. CST6, [this subunit], AIFM2 [hu.MAP3]

Subunit: IQUB